Pathway: Fatty acid biosynthesis - Oratosquilla oratoria (Japanese mantis shrimp)
KEGG pathway oot00061
Organism: Oratosquilla oratoria (Japanese mantis shrimp) (Eukaryotes > Animals > other Arthropods > Crustaceans)
Derived from the reference map by orthology, which does not show that the pathway is active here.
Only part of this genome's gene assignments is listed here.
Class: Metabolism > Lipid metabolism

## Fatty acid biosynthesis, elongation (module M00083, complete in this genome)
(1) Acetyl-[acyl-carrier protein] + Malonyl-[acyl-carrier protein] => Acetoacetyl-[acp]. Acetyl-[acyl-carrier protein] + Malonyl-[acyl-carrier protein] <=> Acetoacetyl-[acp] + CO2 + Acyl-carrier protein (R04355, EC 2.3.1.179, 2.3.1.85). Catalysed by fatty acid synthase, animal type: 143029840; 3-oxoacyl-[acyl-carrier-protein] synthase II: 143037887.
(2) Acetoacetyl-[acp] <=> (3R)-3-Hydroxybutanoyl-[acyl-carrier protein]. (3R)-3-Hydroxybutanoyl-[acyl-carrier protein] + NADP+ <=> Acetoacetyl-[acp] + NADPH + H+ (R04533, EC 2.3.1.85). Catalysed by fatty acid synthase, animal type: 143029840.
(3) (3R)-3-Hydroxybutanoyl-[acyl-carrier protein] <=> But-2-enoyl-[acyl-carrier protein]. (3R)-3-Hydroxybutanoyl-[acyl-carrier protein] <=> But-2-enoyl-[acyl-carrier protein] + H2O (R04428, EC 2.3.1.85, 4.2.1.-). Catalysed by fatty acid synthase, animal type: 143029840; 3-hydroxyacyl-thioester dehydratase, animal type: 143028880.
(4) But-2-enoyl-[acyl-carrier protein] <=> Butyryl-[acp]. Butyryl-[acp] + NADP+ <=> But-2-enoyl-[acyl-carrier protein] + NADPH + H+ (R04430, EC 2.3.1.85, 1.3.1.-). Catalysed by fatty acid synthase, animal type: 143029840; mitochondrial enoyl-[acyl-carrier protein] reductase / trans-2-enoyl-CoA reductase: 143022539.
(5) Butyryl-[acp] + Malonyl-[acyl-carrier protein] => 3-Oxohexanoyl-[acp]. Butyryl-[acp] + Malonyl-[acyl-carrier protein] <=> 3-Oxohexanoyl-[acp] + CO2 + Acyl-carrier protein (R04952, EC 2.3.1.179, 2.3.1.85). Catalysed by fatty acid synthase, animal type: 143029840; 3-oxoacyl-[acyl-carrier-protein] synthase II: 143037887.
(6) 3-Oxohexanoyl-[acp] <=> (3R)-3-Hydroxyhexanoyl-[acyl-carrier protein]. (3R)-3-Hydroxyhexanoyl-[acyl-carrier protein] + NADP+ <=> 3-Oxohexanoyl-[acp] + NADPH + H+ (R04953, EC 2.3.1.85). Catalysed by fatty acid synthase, animal type: 143029840.
(7) (3R)-3-Hydroxyhexanoyl-[acyl-carrier protein] <=> trans-Hex-2-enoyl-[acp]. (3R)-3-Hydroxyhexanoyl-[acyl-carrier protein] <=> trans-Hex-2-enoyl-[acp] + H2O (R04954, EC 2.3.1.85, 4.2.1.-). Catalysed by fatty acid synthase, animal type: 143029840; 3-hydroxyacyl-thioester dehydratase, animal type: 143028880.
(8) trans-Hex-2-enoyl-[acp] <=> Hexanoyl-[acp]. Hexanoyl-[acp] + NADP+ <=> trans-Hex-2-enoyl-[acp] + NADPH + H+ (R04956, EC 2.3.1.85, 1.3.1.-). Catalysed by fatty acid synthase, animal type: 143029840; mitochondrial enoyl-[acyl-carrier protein] reductase / trans-2-enoyl-CoA reductase: 143022539.
(9) Hexanoyl-[acp] + Malonyl-[acyl-carrier protein] => 3-Oxooctanoyl-[acp]. Hexanoyl-[acp] + Malonyl-[acyl-carrier protein] <=> 3-Oxooctanoyl-[acp] + CO2 + Acyl-carrier protein (R04957, EC 2.3.1.179, 2.3.1.85). Catalysed by fatty acid synthase, animal type: 143029840; 3-oxoacyl-[acyl-carrier-protein] synthase II: 143037887.
(10) 3-Oxooctanoyl-[acp] <=> (3R)-3-Hydroxyoctanoyl-[acyl-carrier protein]. (3R)-3-Hydroxyoctanoyl-[acyl-carrier protein] + NADP+ <=> 3-Oxooctanoyl-[acp] + NADPH + H+ (R04536, EC 2.3.1.85). Catalysed by fatty acid synthase, animal type: 143029840.
(11) (3R)-3-Hydroxyoctanoyl-[acyl-carrier protein] <=> trans-Oct-2-enoyl-[acp]. (3R)-3-Hydroxyoctanoyl-[acyl-carrier protein] <=> trans-Oct-2-enoyl-[acp] + H2O (R04537, EC 2.3.1.85, 4.2.1.-). Catalysed by fatty acid synthase, animal type: 143029840; 3-hydroxyacyl-thioester dehydratase, animal type: 143028880.
(12) trans-Oct-2-enoyl-[acp] <=> Octanoyl-[acp]. Octanoyl-[acp] + NADP+ <=> trans-Oct-2-enoyl-[acp] + NADPH + H+ (R04959, EC 2.3.1.85, 1.3.1.-). Catalysed by fatty acid synthase, animal type: 143029840; mitochondrial enoyl-[acyl-carrier protein] reductase / trans-2-enoyl-CoA reductase: 143022539.
(13) Octanoyl-[acp] + Malonyl-[acyl-carrier protein] => 3-Oxodecanoyl-[acp]. Octanoyl-[acp] + Malonyl-[acyl-carrier protein] <=> 3-Oxodecanoyl-[acp] + CO2 + Acyl-carrier protein (R04960, EC 2.3.1.179, 2.3.1.85). Catalysed by fatty acid synthase, animal type: 143029840; 3-oxoacyl-[acyl-carrier-protein] synthase II: 143037887.
(14) 3-Oxodecanoyl-[acp] <=> (3R)-3-Hydroxydecanoyl-[acyl-carrier protein]. (3R)-3-Hydroxydecanoyl-[acyl-carrier protein] + NADP+ <=> 3-Oxodecanoyl-[acp] + NADPH (R04534, EC 2.3.1.85). Catalysed by fatty acid synthase, animal type: 143029840.
(15) (3R)-3-Hydroxydecanoyl-[acyl-carrier protein] <=> trans-Dec-2-enoyl-[acp]. (3R)-3-Hydroxydecanoyl-[acyl-carrier protein] <=> trans-Dec-2-enoyl-[acp] + H2O (R04535, EC 2.3.1.85, 4.2.1.-). Catalysed by fatty acid synthase, animal type: 143029840; 3-hydroxyacyl-thioester dehydratase, animal type: 143028880.
(16) trans-Dec-2-enoyl-[acp] <=> Decanoyl-[acp]. Decanoyl-[acp] + NADP+ <=> trans-Dec-2-enoyl-[acp] + NADPH + H+ (R04962, EC 2.3.1.85, 1.3.1.-). Catalysed by fatty acid synthase, animal type: 143029840; mitochondrial enoyl-[acyl-carrier protein] reductase / trans-2-enoyl-CoA reductase: 143022539.
(17) Decanoyl-[acp] + Malonyl-[acyl-carrier protein] => 3-Oxododecanoyl-[acp]. Decanoyl-[acp] + Malonyl-[acyl-carrier protein] <=> 3-Oxododecanoyl-[acp] + CO2 + Acyl-carrier protein (R04963, EC 2.3.1.179, 2.3.1.85). Catalysed by fatty acid synthase, animal type: 143029840; 3-oxoacyl-[acyl-carrier-protein] synthase II: 143037887.
(18) 3-Oxododecanoyl-[acp] <=> (3R)-3-Hydroxydodecanoyl-[acyl-carrier protein]. (3R)-3-Hydroxydodecanoyl-[acyl-carrier protein] + NADP+ <=> 3-Oxododecanoyl-[acp] + NADPH + H+ (R04964, EC 2.3.1.85). Catalysed by fatty acid synthase, animal type: 143029840.
(19) (3R)-3-Hydroxydodecanoyl-[acyl-carrier protein] <=> trans-Dodec-2-enoyl-[acp]. (3R)-3-Hydroxydodecanoyl-[acyl-carrier protein] <=> trans-Dodec-2-enoyl-[acp] + H2O (R04965, EC 2.3.1.85, 4.2.1.-). Catalysed by fatty acid synthase, animal type: 143029840; 3-hydroxyacyl-thioester dehydratase, animal type: 143028880.
(20) trans-Dodec-2-enoyl-[acp] <=> Dodecanoyl-[acyl-carrier protein]. Dodecanoyl-[acyl-carrier protein] + NADP+ <=> trans-Dodec-2-enoyl-[acp] + NADPH + H+ (R04725, EC 2.3.1.85, 1.3.1.-). Catalysed by fatty acid synthase, animal type: 143029840; mitochondrial enoyl-[acyl-carrier protein] reductase / trans-2-enoyl-CoA reductase: 143022539.
(21) Dodecanoyl-[acyl-carrier protein] + Malonyl-[acyl-carrier protein] => 3-Oxotetradecanoyl-[acp]. Dodecanoyl-[acyl-carrier protein] + Malonyl-[acyl-carrier protein] <=> 3-Oxotetradecanoyl-[acp] + CO2 + Acyl-carrier protein (R04726, EC 2.3.1.179, 2.3.1.85). Catalysed by fatty acid synthase, animal type: 143029840; 3-oxoacyl-[acyl-carrier-protein] synthase II: 143037887.
(22) 3-Oxotetradecanoyl-[acp] <=> (3R)-3-Hydroxytetradecanoyl-[acyl-carrier protein]. (3R)-3-Hydroxytetradecanoyl-[acyl-carrier protein] + NADP+ <=> 3-Oxotetradecanoyl-[acp] + NADPH + H+ (R04566, EC 2.3.1.85). Catalysed by fatty acid synthase, animal type: 143029840.
(23) (3R)-3-Hydroxytetradecanoyl-[acyl-carrier protein] <=> trans-Tetradec-2-enoyl-[acp]. (3R)-3-Hydroxytetradecanoyl-[acyl-carrier protein] <=> trans-Tetradec-2-enoyl-[acp] + H2O (R04568, EC 2.3.1.85, 4.2.1.-). Catalysed by fatty acid synthase, animal type: 143029840; 3-hydroxyacyl-thioester dehydratase, animal type: 143028880.
(24) trans-Tetradec-2-enoyl-[acp] <=> Tetradecanoyl-[acp]. Tetradecanoyl-[acp] + NADP+ <=> trans-Tetradec-2-enoyl-[acp] + NADPH + H+ (R04967, EC 2.3.1.85, 1.3.1.-). Catalysed by fatty acid synthase, animal type: 143029840; mitochondrial enoyl-[acyl-carrier protein] reductase / trans-2-enoyl-CoA reductase: 143022539.
(25) Tetradecanoyl-[acp] + Malonyl-[acyl-carrier protein] => 3-Oxohexadecanoyl-[acp]. Tetradecanoyl-[acp] + Malonyl-[acyl-carrier protein] <=> 3-Oxohexadecanoyl-[acp] + CO2 + Acyl-carrier protein (R04968, EC 2.3.1.179, 2.3.1.85). Catalysed by fatty acid synthase, animal type: 143029840; 3-oxoacyl-[acyl-carrier-protein] synthase II: 143037887.
(26) 3-Oxohexadecanoyl-[acp] <=> (3R)-3-Hydroxypalmitoyl-[acyl-carrier protein]. (3R)-3-Hydroxypalmitoyl-[acyl-carrier protein] + NADP+ <=> 3-Oxohexadecanoyl-[acp] + NADPH + H+ (R04543, EC 2.3.1.85). Catalysed by fatty acid synthase, animal type: 143029840.
(27) (3R)-3-Hydroxypalmitoyl-[acyl-carrier protein] <=> trans-Hexadec-2-enoyl-[acp]. (3R)-3-Hydroxypalmitoyl-[acyl-carrier protein] <=> trans-Hexadec-2-enoyl-[acp] + H2O (R04544, EC 2.3.1.85, 4.2.1.-). Catalysed by fatty acid synthase, animal type: 143029840; 3-hydroxyacyl-thioester dehydratase, animal type: 143028880.
(28) trans-Hexadec-2-enoyl-[acp] <=> Hexadecanoyl-[acp]. Hexadecanoyl-[acp] + NADP+ <=> trans-Hexadec-2-enoyl-[acp] + NADPH + H+ (R04970, EC 2.3.1.85, 1.3.1.-). Catalysed by fatty acid synthase, animal type: 143029840; mitochondrial enoyl-[acyl-carrier protein] reductase / trans-2-enoyl-CoA reductase: 143022539.

## Fatty acid biosynthesis, initiation (module M00082, complete in this genome)
(1) Acetyl-CoA <=> Malonyl-CoA. ATP + Acetyl-CoA + HCO3- <=> ADP + Orthophosphate + Malonyl-CoA (R00742, EC 6.4.1.2). Catalysed by acetyl-CoA carboxylase / biotin carboxylase 1: ACC (143040647).
(2) Malonyl-CoA => Malonyl-[acyl-carrier protein]. Malonyl-CoA + Acyl-carrier protein <=> CoA + Malonyl-[acyl-carrier protein] (R01626, EC 2.3.1.85). Catalysed by fatty acid synthase, animal type: 143029840.
(3) From the substrate of step 1: Acetyl-CoA => Acetyl-[acyl-carrier protein]. Acetyl-CoA + Acyl-carrier protein <=> CoA + Acetyl-[acyl-carrier protein] (R01624, EC 2.3.1.85). Catalysed by fatty acid synthase, animal type: 143029840.
(4) Acetyl-[acyl-carrier protein] + Malonyl-[acyl-carrier protein] => Acetoacetyl-[acp]. Reaction R04355 (143029840, 143037887), as in step 1 of module M00083.

## Further reactions
* Hexadecanoic acid => Palmitoyl-CoA. ATP + Hexadecanoic acid + CoA <=> AMP + Palmitoyl-CoA + Diphosphate (R01280, EC 6.2.1.3). Catalysed by long-chain-fatty-acid---CoA ligase: 143022067; long-chain-fatty-acid---CoA ligase: bgm (143035036).
* Acyl-[acyl-carrier protein] + Malonyl-[acyl-carrier protein] => 3-Oxoacyl-[acyl-carrier protein]. Acyl-[acyl-carrier protein] + Malonyl-[acyl-carrier protein] <=> 3-Oxoacyl-[acyl-carrier protein] + CO2 + Acyl-carrier protein (R02768, EC 2.3.1.179). Catalysed by 3-oxoacyl-[acyl-carrier-protein] synthase II: 143037887.
* (3R)-3-Hydroxyacyl-[acyl-carrier protein] <=> trans-2,3-Dehydroacyl-[acyl-carrier protein]. (3R)-3-Hydroxyacyl-[acyl-carrier protein] <=> trans-2,3-Dehydroacyl-[acyl-carrier protein] + H2O (R10208, EC 4.2.1.-). Catalysed by 3-hydroxyacyl-thioester dehydratase, animal type: 143028880.
* trans-2,3-Dehydroacyl-[acyl-carrier protein] <=> Acyl-[acyl-carrier protein]. Acyl-[acyl-carrier protein] + NADP+ <=> trans-2,3-Dehydroacyl-[acyl-carrier protein] + NADPH + H+ (R01404, EC 1.3.1.-). Catalysed by fatty acid synthase, animal type: 143029840; mitochondrial enoyl-[acyl-carrier protein] reductase / trans-2-enoyl-CoA reductase: 143022539.
* Hexadecanoyl-[acp] + Malonyl-[acyl-carrier protein] => 3-Oxostearoyl-[acp]. Hexadecanoyl-[acp] + Malonyl-[acyl-carrier protein] <=> 3-Oxostearoyl-[acp] + Acyl-carrier protein + CO2 (R07762, EC 2.3.1.179). Catalysed by 3-oxoacyl-[acyl-carrier-protein] synthase II: 143037887.
* Tetradecanoyl-[acp] => Tetradecanoic acid. Tetradecanoyl-[acp] + H2O <=> Acyl-carrier protein + Tetradecanoic acid (R08159, EC 3.1.2.14). Catalysed by fatty acid synthase, animal type: 143029840.
* Hexadecanoyl-[acp] => Hexadecanoic acid. Hexadecanoyl-[acp] + H2O <=> Acyl-carrier protein + Hexadecanoic acid (R01706, EC 2.3.1.85). Catalysed by fatty acid synthase, animal type: 143029840.
* Malonyl-CoA + Acetyl-CoA => Long-chain fatty acid. Acetyl-CoA + n Malonyl-CoA + 2n NADPH + 2n H+ <=> Long-chain fatty acid + n CO2 + 2n NADP+ + (n+1) CoA + n H2O (R05188, EC 2.3.1.85). Catalysed by fatty acid synthase, animal type: 143029840.
* Long-chain fatty acid => Long-chain acyl-CoA. ATP + Long-chain fatty acid + CoA <=> AMP + Diphosphate + Long-chain acyl-CoA (R00390, EC 6.2.1.3). Catalysed by long-chain-fatty-acid---CoA ligase: 143022067; long-chain-fatty-acid---CoA ligase: bgm.

## Other genes on the map
* 143032859: (3R)-3-hydroxyacyl-CoA dehydrogenase-like [K13370; EC 1.1.1.62, 1.1.1.239]

## Modules complete in this genome
* beta-Oxidation, acyl-CoA synthesis (M00086)
* Fatty acid biosynthesis, initiation (M00082)
* Fatty acid biosynthesis, elongation (M00083)
